# Protein homeostasis > ubiquitin-proteasome system > membrane-associated protein degradation > ER-associated protein degradation (ERAD) > substrate extraction > membrane protein retrotranslocase (DFM1)

Organism: Vaccinium macrocarpon
Source: MapMan bin assignment (PLAZA 5.0)

Genes assigned to this bin (3):
- vmacro03695
- vmacro10840
- vmacro22350

Identifier: 19.2.4.2.2.2
Parent bin: Protein homeostasis > ubiquitin-proteasome system > membrane-associated protein degradation > ER-associated protein degradation (ERAD) > substrate extraction
